One subsystem of EMBL GEMs Gracilibacillus orientalis CGMCC 1 4250, a genome-scale metabolic model of Gracilibacillus orientalis CGMCC 1 4250: 6 reactions and 4 genes.
The model file names no subsystems; reactions are grouped by the subsystem or pathway that their identifiers have in BiGG, VMH, KEGG or MetaCyc, so a group may be only a fragment of its pathway.

1. Alpha-glucuronidase, de-branching xylan
   H2O + Xylan (4 backbone units, 1 glcur side chain) ⇌ D-Glucuronate + Xylotetraose  (cytosol)
   Genes: WP_091481409.1

2. Exo-xylosidase
   3 H2O + Xylotetraose ⇌ 4 D-Xylose  (cytosol)
   Genes: WP_091483159.1 or WP_091485146.1

3. Exo-xylosidase
   2 H2O + Xylotriose ⇌ 3 D-Xylose  (cytosol)
   Genes: WP_091483159.1 or WP_091485146.1

4. Exo-xylosidase
   H2O + Xylobiose ⇌ 2 D-Xylose  (cytosol)
   Genes: WP_091483159.1 or WP_091485146.1

5. Xylanase (endo-acting) (extracellular)
   H2O + Xylan (12 backbone units, 3 glcur side chain) → Xylan (4 backbone units, 1 glcur side chain) + Xylan (8 backbone units, 2 glcur side chain)  (extracellular space)
   Genes: WP_091482838.1

6. Xylanase (endo-acting) (extracellular)
   H2O + Xylan (8 backbone units, 2 glcur side chain) → 2 Xylan (4 backbone units, 1 glcur side chain)  (extracellular space)
   Genes: WP_091482838.1

Genes: WP_091481409.1, WP_091482838.1, WP_091483159.1, WP_091485146.1

Subsystem: Xylan Metabolism